One subsystem of EMBL GEMs Saccharicrinis fermentans DSM 9555 JCM 21142, a genome-scale metabolic model of Saccharicrinis fermentans DSM 9555 JCM 21142: 5 reactions and 3 genes.
The model file names no subsystems; reactions are grouped by the subsystem or pathway that their identifiers have in BiGG, VMH, KEGG or MetaCyc, so a group may be only a fragment of its pathway.

reaction | equation | compartment | EC | gene rule | PMID
Allantoinase | Allantoin + H2O => Allantoate + H+ | cytosol | 3.5.2.5 | WP_027471729.1 | -
GLYCL 2 | CO2 + 5,10-Methylenetetrahydrofolate + Nicotinamide adenine dinucleotide - reduced + Ammonium => Glycine + Nicotinamide adenine dinucleotide + 5,6,7,8-Tetrahydrofolate | cytosol | 2.1.2.10 | WP_027471091.1 | -
Nitrous oxide reductase (nadh) | H+ + Nitrous oxide + Nicotinamide adenine dinucleotide - reduced => H2O + Nicotinamide adenine dinucleotide + Nitrogen | cytosol | 1.7.99.6 | - | -
Nitric Oxide reductase (cytochrome b) periplasmic | Menaquinol 8 [cytosol] + 2 Nitric oxide [periplasm] => Menaquinone 8 [cytosol] + H2O [periplasm] + Nitrous oxide [periplasm] | several | - | WP_027471447.1 | -
Ureidoglycolate hydrolase | 2 H+ + H2O + (-)-Ureidoglycolate => CO2 + Glyoxylate + 2 Ammonium | cytosol | 3.5.3.19 | - | -

Genes: WP_027471729.1, WP_027471091.1, WP_027471447.1

Subsystem: Nitrogen metabolism